Glutathione metabolism in Panaeolus cyanescens

Class: Sulfur metabolism. Proteins placed by automatic annotation (unreviewed entries).

Member: gamma-glutamyltransferase (EC 2.3.2.2); glutathione gamma-glutamate hydrolase (EC 3.4.19.13). Genes: CVT24_003969 (A0A409Y6H7)
  an N-terminal (5-L-glutamyl)-[peptide] + an alpha-amino acid = 5-L-glutamyl amino acid + an N-terminal L-alpha-aminoacyl-[peptide] [RHEA:23904]
  glutathione + H2O = L-cysteinylglycine + L-glutamate [RHEA:28807]
  an S-substituted glutathione + H2O = an S-substituted L-cysteinylglycine + L-glutamate [RHEA:59468]
